Chlamydia avium isolate PV4360_2

Carbohydrate-active enzymes of this genome, by CAZy family (locus or protein name [GenBank protein]).
Taxonomy ID: 1457141
Lineage: cellular organisms; Bacteria; Pseudomonadati; PVC group; Chlamydiota; Chlamydiia; Chlamydiales; Chlamydiaceae; Chlamydia/Chlamydophila group; Chlamydia
Glycoside Hydrolases (GH) in 4 proteins; GlycosylTransferases (GT) in 7 proteins; Carbohydrate-Binding Modules (CBM) in 5 proteins

GH77
  BOKEGFJH_00254 (MalQ) [VVT42742.1]
GH171
  BOKEGFJH_00740 [VVT43204.1]
GT5
  BOKEGFJH_00578 (Glga1) [VVT43048.1]
GT19
  BOKEGFJH_00554 (LpxB) [VVT43025.1]
GT28
  BOKEGFJH_00617 (MurG) [VVT43087.1]
GT30
  BOKEGFJH_00380 (WaaA) [VVT42859.1]
GT35
  BOKEGFJH_00273 (MalP) [VVT42761.1]
GT119
  BOKEGFJH_00618 (FtsW) [VVT43088.1]
  BOKEGFJH_00656 (MrdB) [VVT43122.1]
CBM48+GH13
  BOKEGFJH_00097 (GlgB) [VVT42588.1]
  BOKEGFJH_00209 (GlgX) [VVT42698.1]
CBM50
  BOKEGFJH_00735 [VVT43200.1]
  BOKEGFJH_00923 [VVT43377.1]
CBM50+CBM50
  BOKEGFJH_00619 [VVT43089.1]